Organism: Brachypodium distachyon
Source: MapMan bin assignment (PLAZA 5.0)

Component E1 (2):
LOC100838957, LOC100839262

Component E2 (1):
- LOC100824660 (dihydrolipoyllysine-residue succinyltransferase component of 2-oxoglutarate dehydrogenase complex 1, mitochondrial)

Dihydrolipoamide component E3 (2):
- LOC100830109 (dihydrolipoyl dehydrogenase, mitochondrial)
- LOC100823154 (dihydrolipoyl dehydrogenase 1, mitochondrial)

MapMan bin: Cellular respiration > tricarboxylic acid cycle > 2-oxoglutarate dehydrogenase complex
Identifier: 2.3.4
Parent bin: Cellular respiration > tricarboxylic acid cycle
Child terms with annotated genes: Cellular respiration > tricarboxylic acid cycle > 2-oxoglutarate dehydrogenase complex > component E1 (2); Cellular respiration > tricarboxylic acid cycle > 2-oxoglutarate dehydrogenase complex > component E2 (1); Cellular respiration > tricarboxylic acid cycle > 2-oxoglutarate dehydrogenase complex > dihydrolipoamide dehydrogenase component E3 (2)
